# Cell wall organisation > pectin > modification and degradation > pectate lyase

Organism: Zea mays
Source: MapMan bin assignment (MapMan store resource 537)

Genes assigned to this bin (8):
- LOC100284356 (pectate lyase)
- LOC107275230 (uncharacterized LOC107275230)
- LOC103636583 (pectate lyase 1)
- LOC100502180 (uncharacterized LOC100502180)
- LOC100284055 (uncharacterized LOC100284055)
- LOC100273705 (uncharacterized LOC100273705)
- LOC100281581 (pectate lyase 12)
- LOC100281162 (pectate lyase 8)

Identifier: 21.3.5.2
Parent bin: Cell wall organisation > pectin > modification and degradation
